Beta-ketoadipate pathway in Janthinobacterium svalbardense

Class: Aromatic compound metabolism. Proteins placed by automatic annotation (unreviewed entries).

Sub-pathway: 5-oxo-4,5-dihydro-2-furylacetate from catechol
Step 3 of 3: muconolactone Delta-isomerase (EC 5.3.3.4). Genes: catC (CNX70_06250, A0A290WSJ1)
  (S)-muconolactone = (4,5-dihydro-5-oxofuran-2-yl)-acetate [RHEA:12348]
